Organism: Micromonospora siamensis. Proteins placed by automatic annotation (unreviewed entries).

Sub-pathway: D-ribose 5-phosphate from beta-D-ribopyranose
Step 2 of 2: ribokinase (EC 2.7.1.15). Genes: rbsK (GA0074704_1886, A0A1C5HKC6)
  D-ribose + ATP = D-ribose 5-phosphate + ADP + H(+) [RHEA:13697]

Pathway: D-ribose degradation (carbohydrate metabolism) in Micromonospora siamensis.
